Organism: Zea mays P39
Source: MaizeGDB_E2P2_P39 E2P2 pathway table (computationally predicted pathway/genome database)

Reaction steps:
1. quercetin + 3'-phosphoadenylyl-sulfate => H+ + adenosine 3',5'-bisphosphate + quercetin 3-sulfate (EC 2.8.2.25)
   enzyme: flavonol 3-sulfotransferase, encoded by Zm00040ab056380, Zm00040ab151130, Zm00040ab151180, Zm00040ab348210
2. quercetin 3-sulfate + 3'-phosphoadenylyl-sulfate => adenosine 3',5'-bisphosphate + H+ + quercetin-3,3'-bissulfate (EC 2.8.2.26)
   no enzyme is linked to this step in the database
3. quercetin-3,3'-bissulfate + 3'-phosphoadenylyl-sulfate => adenosine 3',5'-bisphosphate + quercetin 3,3',7-trissulfate (EC 2.8.2.28)
   no enzyme is linked to this step in the database
4. quercetin 3,3',7-trissulfate + 3'-phosphoadenylyl-sulfate => adenosine 3',5'-bisphosphate + H+ + quercetin 3, 3', 4', 7-tetrasulfate
   no enzyme is linked to this step in the database
5. quercetin 3-sulfate + 3'-phosphoadenylyl-sulfate => adenosine 3',5'-bisphosphate + H+ + quercetin-3,4'-bissulfate (EC 2.8.2.27)
   no enzyme is linked to this step in the database
   follows step 1
6. quercetin-3,4'-bissulfate + 3'-phosphoadenylyl-sulfate => adenosine 3',5'-bisphosphate + quercetin 3, 4', 7-trisulfate
   no enzyme is linked to this step in the database
7. quercetin 3, 4', 7-trisulfate + 3'-phosphoadenylyl-sulfate => adenosine 3',5'-bisphosphate + H+ + quercetin 3, 3', 4', 7-tetrasulfate
   no enzyme is linked to this step in the database
8. S-adenosyl-L-methionine + quercetin => H+ + isorhamnetin + S-adenosyl-L-homocysteine (EC 2.1.1.42)
   no enzyme is linked to this step in the database
9. isorhamnetin + 3'-phosphoadenylyl-sulfate => adenosine 3',5'-bisphosphate + H+ + isorhamnetin 3-sulfate
   no enzyme is linked to this step in the database
10. isorhamnetin 3-sulfate + 3'-phosphoadenylyl-sulfate => H+ + adenosine 3',5'-bisphosphate + isorhamnetin 3, 4'-bisulfate
   no enzyme is linked to this step in the database

Genes (4): Zm00040ab056380, Zm00040ab151130, Zm00040ab151180, Zm00040ab348210

Pathway name: quercetin sulfate biosynthesis

Identifier: PWY-6199
Synonyms: quercetin sulphate biosynthesis
Pathway class: Flavonol Biosynthesis
Linked pathways: quercetin -> flavonol biosynthesis -> quercetin glycoside biosynthesis (Arabidopsis) -> methylquercetin biosynthesis
Evidence in the reference record: experimental
References: PMID 17095238, 1309801, 1741382, 16666908

Summary (from the reference record of this pathway):
Flavonoids are a class of plant secondary metabolites widely distributed in the plant kingdom. Over 10,000 flavonoids have been described in the literature [PMID 17587669]. They display important functions as attractants for pollinators, protective agents against UV light and various pathogens, antibiotics, and signal molecules involved in symbiosis with Rhizobia. Apart from their biological functions, they are also known for their antioxidant and anticancer and other bioactivities in humans. Flavonoids are usually found as water-soluble glycosides. However, the occurrence of methoxylated, acylated or sulfated derivatives of flavonoids have also been reported in plants. The presence of over 80 different flavonoids sulfates has been reported from various plant species. Enzymatic sulfonation of flavonoids is catalyzed by a family of sulfotransferases (STs) that transfer the sulfonate group of 3'-phosphoadenylyl-sulfate to the hydroxyl group of a flavonoid to produce a sulfate flavonoid ester.
